Organism: Aliidiomarina sanyensis. Proteins placed by automatic annotation (unreviewed entries).

Sub-pathway: N(2)-acetyl-L-ornithine from L-glutamate
Step 3 of 4: N-acetyl-gamma-glutamyl-phosphate reductase (EC 1.2.1.38). Genes: argC (CWE11_01620, A0A432WS13)
  N-acetyl-L-glutamate 5-semialdehyde + phosphate + NADP(+) = N-acetyl-L-glutamyl 5-phosphate + NADPH + H(+) [RHEA:21588]
Step 4 of 4: acetylornithine transaminase (EC 2.6.1.11). Genes: argD (CWE11_05395, A0A432WK45)
  N(2)-acetyl-L-ornithine + 2-oxoglutarate = N-acetyl-L-glutamate 5-semialdehyde + L-glutamate [RHEA:18049]

Sub-pathway: carbamoyl phosphate from bicarbonate
Step 1 of 1: carbamoyl-phosphate synthase (glutamine-hydrolyzing) (EC 6.3.5.5). Genes: carA (CWE11_08745, A0A432WF11)
  hydrogencarbonate + L-glutamine + 2 ATP + H2O = carbamoyl phosphate + L-glutamate + 2 ADP + phosphate + 2 H(+) [RHEA:18633]
  L-glutamine + H2O = L-glutamate + NH4(+) [RHEA:15889]
Step 1 of 1: carbamoyl-phosphate synthase (glutamine-hydrolyzing) (EC 6.3.5.5); carbamoyl-phosphate synthase (ammonia) (EC 6.3.4.16). Genes: carB (CWE11_08740, A0A432WEV2)
  hydrogencarbonate + L-glutamine + 2 ATP + H2O = carbamoyl phosphate + L-glutamate + 2 ADP + phosphate + 2 H(+) [RHEA:18633]
  hydrogencarbonate + NH4(+) + 2 ATP = carbamoyl phosphate + 2 ADP + phosphate + 2 H(+) [RHEA:18029]

Sub-pathway: L-arginine from L-ornithine and carbamoyl phosphate
Step 2 of 3: argininosuccinate synthase (EC 6.3.4.5). Genes: argG (CWE11_01605, A0A432WRV9)
  L-citrulline + L-aspartate + ATP = 2-(N(omega)-L-arginino)succinate + AMP + diphosphate + H(+) [RHEA:10932]
Step 3 of 3: argininosuccinate lyase (EC 4.3.2.1); amino-acid N-acetyltransferase (EC 2.3.1.1). Genes: argH (CWE11_01600, A0A432WRY8)
  2-(N(omega)-L-arginino)succinate = fumarate + L-arginine [RHEA:24020]
  L-glutamate + acetyl-CoA = N-acetyl-L-glutamate + CoA + H(+) [RHEA:24292]

Not placed at a step:
Other members. Genes: argR (CWE11_06715, A0A432WII4)

Pathway: L-arginine biosynthesis (amino-acid biosynthesis) in Aliidiomarina sanyensis.
